methyl ketone biosynthesis (engineered) in Chlorella ohadii
Subsystem of Chlorella Ohadii GEM (fayazsoleymani/c_ohadii_GEM), a genome-scale metabolic model of Chlorella ohadii. It holds 3 reactions and 8 genes.

1. fatty-acyl coenzyme A oxidase;acyl-CoA oxidase;acyl coA oxidase;branched chain fatty acyl-CoA oxidase;acyl-coenzyme A oxidase, EC 1.3.3.6
   Saturated-Fatty-Acyl-CoA + oxygen -> TRANS-D2-ENOYL-COA + hydrogen peroxide  (peroxisome)
   Genes: KAI7838260.1 and KAI7838456.1 and KAI7839891.1 and KAI7841362.1 and KAI7841971.1

2. (S)-3-hydroxyacyl-CoA:NAD+ oxidoreductase;3S-hydroxyacyl-CoA dehydrogenase;Hydroxyacyl-coenzyme A dehydrogenase, mitochondrial;3-hydroxyacyl-CoA dehydrogenase;3-hydroxyacyl-CoA dehydrogenase type-2, EC 1.1.1.35
   L-3-HYDROXYACYL-COA + NAD+ -> 3-KETOACYL-COA + NADH + H+  (cytoplasm)
   Genes: KAI7838795.1 or KAI7835999.1

3. enoyl-CoA hydratase;Enoyl-CoA hydratase, mitochondrial;(3S)-3-hydroxyacyl-CoA hydro-lyase;2-enoyl-CoA hydratase, EC 4.2.1.17
   H2O + TRANS-D2-ENOYL-COA -> L-3-HYDROXYACYL-COA  (mitochondrion)
   Genes: KAI7838571.1

Genes: KAI7838260.1, KAI7838456.1, KAI7839891.1, KAI7841362.1, KAI7841971.1, KAI7838795.1, KAI7835999.1, KAI7838571.1